Carbohydrate-active enzymes of one genome, by CAZy family (locus or protein name [GenBank protein]).
Glycoside Hydrolases (GH) in 17 proteins; GlycosylTransferases (GT) in 22 proteins; Polysaccharide Lyases (PL) in 2 proteins; Carbohydrate Esterases (CE) in 2 proteins; Carbohydrate-Binding Modules (CBM) in 6 proteins

GH1 (2): SAST45_00265 (BglA) [QGQ76948.1]; SAST45_02434 (LacG) [QGQ78933.1]
GH13 (2): SAST45_03326 (MalA) [QGQ78207.1]; SAST45_00497 (TreC) [QGQ77152.1]
GH23 (1): SAST45_03334 [QGQ78165.1]
GH32 (1): SAST45_02258 (ScrB) [QGQ78777.1]
GH73 (6): SAST45_04713 [QGQ79045.1]; SAST45_01087 (AtL) [QGQ77699.1]; SAST45_03846 [QGQ78531.1]; SAST45_04966 [QGQ77960.1]; SAST45_02952 [QGQ79389.1]; SAST45_04451 [QGQ78476.1]
GH170 (1): SAST45_00185 [QGQ76878.1]
GHnc (4): SAST45_03558 [QGQ78682.1]; SAST45_00089 [QGQ76791.1]; SAST45_02865 (IsaA) [QGQ79312.1]; SAST45_02323 (SceD) [QGQ78836.1]
GT2 (5): SAST45_00255 [QGQ76939.1]; SAST45_00801 [QGQ77434.1]; SAST45_04820 (IcaA) [QGQ79410.1]; SAST45_04786 (CrtQ) [QGQ79306.1]; SAST45_04270 (TagX) [QGQ77328.1]
GT4 (7): SAST45_00604 [QGQ77248.1]; SAST45_03468 [QGQ77680.1]; SAST45_04529 [QGQ78139.1]; SAST45_04070 [QGQ76846.1]; SAST45_00119 [QGQ76816.1]; SAST45_03199 [QGQ79393.1]; SAST45_00605 [QGQ77249.1]
GT8 (1): SAST45_02955 (GtfB) [QGQ79392.1]
GT26 (1): SAST45_00686 (TagA) [QGQ77324.1]
GT28 (2): SAST45_01042 (UgtP) [QGQ77659.1]; SAST45_01530 (MurG) [QGQ78099.1]
GT51 (3): SAST45_03295 [QGQ78421.1]; SAST45_04595 (MgT) [QGQ78595.1]; SAST45_03340 [QGQ78131.1]
GT119 (2): SAST45_04371 [QGQ77758.1]; SAST45_02308 [QGQ78822.1]
GTnc (1): SAST45_05108 (Cap8H) [QGQ76842.1]
PL8 (2): SAST45_04432 (Hysa1) [QGQ78510.1]; SAST45_04072 (HysA) [QGQ78946.1]
CE4 (1): SAST45_04822 (IcaB) [QGQ79411.1]
CE9 (1): SAST45_00798 [QGQ77431.1]
CBM50 (4): SAST45_04137 (SpA) [QGQ76798.1]; SAST45_04923 (EbpS) [QGQ78181.1]; SAST45_04317 [QGQ77486.1]; SAST45_01317 (LytN) [QGQ77893.1]
CBM50+CBM50 (1): SAST45_00722 [QGQ77353.1]
CBM50+CBM50+CBM50 (1): SAST45_04222 (Sle1) [QGQ77142.1]

Together, these records describe Staphylococcus aureus ST20130945.